# Protein modification > phosphorylation > protein aspartate phosphatase superfamily > FCP phosphatase families > subcluster I phosphatase

Organism: Zostera marina
Source: MapMan bin assignment (PLAZA 5.0)

Genes assigned to this bin (2):
- Zosma02g07450
- Zosma06g09810

Identifier: 18.4.26.1.7
Parent bin: Protein modification > phosphorylation > protein aspartate phosphatase superfamily > FCP phosphatase families
